D-glycero-D-manno-heptose 7-phosphate biosynthesis in Advenella kashmirensis WT001

Class: Carbohydrate biosynthesis. Proteins placed by automatic annotation (unreviewed entries).

Sub-pathway: D-glycero-alpha-D-manno-heptose 7-phosphate and D-glycero-beta-D-manno-heptose 7-phosphate from sedoheptulose 7-phosphate
Step 1 of 1: D-sedoheptulose-7-phosphate isomerase (EC 5.3.1.28). Genes: gmhA (TKWG_03535, I3U8F4)
  2 D-sedoheptulose 7-phosphate = D-glycero-alpha-D-manno-heptose 7-phosphate + D-glycero-beta-D-manno-heptose 7-phosphate [RHEA:27489]
